Vancomycin resistance - Mesoterricola silvestris
KEGG pathway msil01502
Organism: Mesoterricola silvestris (Prokaryotes > Bacteria > Acidobacteriota > Mesoterricola)
The steps and any description are KEGG's general ones. This genome's genes are matched to them by orthology.
Only part of this genome's gene assignments is listed here.
Class: Human Diseases > Drug resistance: antimicrobial

Genes
- mraY (METEAL_17300): phospho-N-acetylmuramoyl-pentapeptide-transferase [K01000; EC 2.7.8.13]
- METEAL_10780: alanine racemase [K01775; EC 5.1.1.1]
- ddl (METEAL_14070): D-alanine--D-alanine ligase [K01921; EC 6.3.2.4]
- murF (METEAL_17290): UDP-N-acetylmuramoyl-tripeptide--D-alanyl-D-alanine ligase [K01929; EC 6.3.2.10]
- murG (METEAL_16220): UDP-N-acetylglucosamine--N-acetylmuramyl-(pentapeptide) pyrophosphoryl-undecaprenol N-acetylglucosamine transferase [K02563; EC 2.4.1.227]
